A KEGG organism pathway
Organism: Pteropus alecto (black flying fox) (Eukaryotes > Animals > Mammals > Chiroptera)
The steps and any description are KEGG's general ones. This genome's genes are matched to them by orthology.

[Genes]
- 102881105: membrane cofactor protein-like isoform X2 [K04007]
- 102895375: membrane cofactor protein-like [K04007]
- 102895643: membrane cofactor protein-like isoform X3 [K04007]
- 107196408: membrane cofactor protein-like [K04007]
- CD80 (102893707): T-lymphocyte activation antigen CD80 [K05412]
- CD86 (102897001): T-lymphocyte activation antigen CD86 [K05413]
- CXADR (102892907): coxsackievirus and adenovirus receptor [K06788]

This pathway is Virion - Adenovirus - Pteropus alecto (black flying fox).
KEGG pathway pale03267
Class: Genetic Information Processing > Information processing in viruses
